A KEGG organism pathway
Organism: Ursus maritimus (polar bear) (Eukaryotes > Animals > Mammals > Carnivora)
Projected from a reference pathway through KEGG orthologs, so not all of it need apply to this organism.

[Interactions and regulation (reference wiring, genes placed by orthology)]
- AGTR1 group (AGTR1, EDNRA, EDNRB, ADRA1A, ADRA1B, ADRA1D, ADRA2B, 103659210 [ADRA2A], 121100998 [ADRA2B], 121101404 [ADRA2C], 121101419 [ADRA2C]) activates GNAQ/GNA11 and GNA12/GNA13.
- AGTR1 group indirectly activates TRPC6.
- GNAQ/GNA11 activates PLCB1 group (PLCB1, PLCB4, PLCB3, 103673552 [PLCB], 121099746 [PLCB]).
- PLCB1 group activates D-myo-Inositol 1,4,5-trisphosphate.
- D-myo-Inositol 1,4,5-trisphosphate activates ITPR1/ITPR2/ITPR3.
- GNA12/GNA13 indirectly activates RHOA.
- RHOA activates ROCK1/ROCK2.
- ROCK1/ROCK2 inhibits PPP1CC group (PPP1CC, PPP1CB, PPP1CA, PPP1R12A) by phosphorylation.
- PPP1CC group inhibits MYL9 by phosphorylation.
- PPP3CB group (PPP3CB, PPP3CC, PPP3CA, PPP3R1, PPP3R2) activates NFATC1 group (NFATC1, NFATC2, NFATC3, NFATC4) by dephosphorylation.
- NFATC1 group binds MEF2A group (MEF2A, MEF2B, MEF2C, MEF2D) and the complex of GATA4 + SRF.
- NFATC1 group induces expression of MYH6/103681068 [MYH6_7], NPPB and TRPC6.
- Calcium cation activates CALM3 group (CALM3, CALM1, CALM2, CALML3, CALML4, CALML6, 103676238 [CALM]).
- CALM3 group activates MYLK4 group (MYLK4, MYLK3, MYLK2, MYLK).
- MYLK4 group activates MYL9 by phosphorylation.
- NPPA activates NPR1.
- NPR1 activates 3',5'-Cyclic GMP.
- 3',5'-Cyclic GMP activates PRKG1/PRKG2, CNGA1/CNGB1 and PDE2A.
- 3',5'-Cyclic GMP inhibits PDE3A/PDE3B.
- PRKG1/PRKG2 activates SLC8A2/SLC8A1/SLC8A3, ATP1A1 group (ATP1A1, ATP1A2, ATP1A3, ATP1B2, ATP1B1, ATP1B3, ATP1B4, 103672049 [ATP1A]) and ATP2B4 group (ATP2B4, ATP2B1, ATP2B2, ATP2B3).
- PRKG1/PRKG2 indirectly activates PRKCE.
- PRKG1/PRKG2 activates KCNMA1 group (KCNMA1, KCNU1, KCNMB1, KCNMB2, KCNMB3, KCNMB4), RGS2, GTF2I, IRAG1, PLN, CREB1 group (CREB1, ATF2, ATF4, CREB3, CREB3L4, CREB3L2, CREB3L1, CREB3L3, ATF6B, 103658932 [CREB5]), BAD, VASP, RAF1 and PPP1CC group by phosphorylation.
- PRKG1/PRKG2 inhibits TRPC6, CACNA1C group (CACNA1C, CACNA1D, CACNA1F, CACNA1S) and PLCB1 group by phosphorylation.
- RGS2 indirectly inhibits GNAQ/GNA11.
- KCNMA1 group inhibits CACNA1C group.
- IRAG1 inhibits ITPR1/ITPR2/ITPR3.
- PLN binds ATP2A1/ATP2A2/ATP2A3.
- PRKCE activates KCNJ8.
- RAF1 activates MAP2K1/MAP2K2 by phosphorylation.
- MAP2K1/MAP2K2 activates MAPK3/MAPK1 by phosphorylation.
- NPPB activates NPR1.
- NPPC activates NPR2.
- NPR2 activates 3',5'-Cyclic GMP.
- ADCY1 group (ADCY1, ADCY2, ADCY3, ADCY4, ADCY5, ADCY6, ADCY7, ADCY8, ADCY9) activates 3',5'-Cyclic AMP.
- Hydrogen peroxide indirectly activates PRKCE.
- PRKCE inhibits VDAC1 group (VDAC1, VDAC2, VDAC3, SLC25A31, SLC25A6, SLC25A5, SLC25A4, PPIF).
- INS activates INSR.
- INSR activates IRS1 group (IRS1, IRS2, IRS4, 103670034 [IRS3]).
- IRS1 group activates PIK3CG/PIK3R6/PIK3R5.
- PIK3CG/PIK3R6/PIK3R5 activates AKT2/AKT3/AKT1.
- AKT2/AKT3/AKT1 activates NOS3 by phosphorylation.
- NOS3 activates Nitric oxide.
- Nitric oxide activates GUCY1A1 group (GUCY1A1, GUCY1A2, GUCY1B1, 103677696 [GUCY1B]).
- GUCY1A1 group activates 3',5'-Cyclic GMP.
- KNG1 activates BDKRB2.
- BDKRB2 activates GNAI1/GNAI2/GNAI3.
- GNAI1/GNAI2/GNAI3 activates PIK3CG/PIK3R6/PIK3R5.
- Adenosine activates ADORA1/103675216 [ADORA3].
- ADORA1/103675216 [ADORA3] activates GNAI1/GNAI2/GNAI3.
- OPRD1 activates GNAI1/GNAI2/GNAI3.
- ADRB1/ADRB2/ADRB3 activates GNAI1/GNAI2/GNAI3.
- GNAI1/GNAI2/GNAI3 activates NOS3.

[Genes]
- IRAG1 (103656392): inositol 1,4,5-triphosphate receptor associated 1 isoform X2 [K12337]
- KCNMB4 (103656975): calcium-activated potassium channel subunit beta-4 [K04941]
- SLC25A31 (103656991): ADP/ATP translocase 4 [K05863]
- VASP (103657189): vasodilator-stimulated phosphoprotein [K06274]
- CALM3 (103657204): calmodulin-3 [K02183]
- SLC8A2 (103657216): sodium/calcium exchanger 2 isoform X1 [K05849]
- ATP2B4 (103657738): plasma membrane calcium-transporting ATPase 4 isoform X1 [K05850; EC 7.2.2.10]
- CACNA1S (103657769): voltage-dependent L-type calcium channel subunit alpha-1S [K04857]
- ADORA1 (103657790): adenosine receptor A1 [K04265]
- ATP2A1 (103657815): sarcoplasmic/endoplasmic reticulum calcium ATPase 1 isoform X3 [K05853; EC 7.2.2.10]
- MAPK3 (103657827): mitogen-activated protein kinase 3 isoform X1 [K04371; EC 2.7.11.24]
- EDNRA (103658004): endothelin-1 receptor [K04197]
- GUCY1A1 (103658044): guanylate cyclase soluble subunit alpha-1 isoform X1 [K12318; EC 4.6.1.2]
- GUCY1B1 (103658045): guanylate cyclase soluble subunit beta-1 isoform X1 [K12319; EC 4.6.1.2]
- RGS2 (103658178): regulator of G-protein signaling 2 [K18154]
- NFATC1 (103658473): nuclear factor of activated T-cells, cytoplasmic 1 isoform X1 [K04446]
- GNAI1 (103658775): guanine nucleotide-binding protein G(i) subunit alpha-1 [K04630]
- 103658932: cyclic AMP-responsive element-binding protein 5 [K09047]
- KCNU1 (103659141): potassium channel subfamily U member 1 [K05274]
- EDNRB (103659180): LOW QUALITY PROTEIN: endothelin receptor type B [K04198]
- 103659210: alpha-2A adrenergic receptor [K04138]
- ATF2 (103659593): cyclic AMP-dependent transcription factor ATF-2 isoform X1 [K04450]
- CREB1 (103659802): cyclic AMP-responsive element-binding protein 1 isoform X1 [K05870]
- MEF2A (103660041): myocyte-specific enhancer factor 2A isoform X1 [K09260]
- ATP2B1 (103660077): plasma membrane calcium-transporting ATPase 1 isoform X1 [K05850; EC 7.2.2.10]
- ROCK2 (103660117): rho-associated protein kinase 2 [K17388; EC 2.7.11.39]
- ATP1B2 (103660367): sodium/potassium-transporting ATPase subunit beta-2 [K01540]
- PIK3R6 (103660496): phosphoinositide 3-kinase regulatory subunit 6 [K21290]
- PIK3R5 (103660497): phosphoinositide 3-kinase regulatory subunit 5 [K21290]
- NOS3 (103660958): nitric oxide synthase, endothelial isoform X1 [K13242; EC 1.14.13.39]
- AKT2 (103661038): RAC-beta serine/threonine-protein kinase isoform X1 [K04456; EC 2.7.11.1]
- ATP2A2 (103661275): sarcoplasmic/endoplasmic reticulum calcium ATPase 2 [K05853; EC 7.2.2.10]
- PPP1CC (103661277): serine/threonine-protein phosphatase PP1-gamma catalytic subunit [K06269; EC 3.1.3.16]
- ADCY8 (103661704): adenylate cyclase type 8 [K08048; EC 4.6.1.1]
- PDE5A (103661786): cGMP-specific 3',5'-cyclic phosphodiesterase isoform X1 [K13762; EC 3.1.4.35]
- PRKG1 (103661993): cGMP-dependent protein kinase 1 isoform X1 [K07376; EC 2.7.11.12]
- GUCY1A2 (103662433): LOW QUALITY PROTEIN: guanylate cyclase soluble subunit alpha-2 [K12318; EC 4.6.1.2]
- TRPC6 (103662550): short transient receptor potential channel 6 [K04969]
- IRS1 (103662712): insulin receptor substrate 1 [K16172]
- ROCK1 (103662842): rho-associated protein kinase 1 isoform X3 [K04514; EC 2.7.11.39]
- NPPC (103662848): C-type natriuretic peptide [K12336]
- GNAQ (103663281): guanine nucleotide-binding protein G(q) subunit alpha [K04634]
- PLN (103663457): cardiac phospholamban [K05852]
- VDAC1 (103663818): voltage-dependent anion-selective channel protein 1 [K05862]
- SRF (103664154): serum response factor [K04378]
- KCNMB1 (103664498): calcium-activated potassium channel subunit beta-1 [K04937]
- ADRA1B (103664794): alpha-1B adrenergic receptor [K04136]
- ADRB2 (103664828): beta-2 adrenergic receptor [K04142]
- MYLK4 (103665161): myosin light chain kinase family member 4 [K00907; EC 2.7.11.18]
- KCNJ8 (103665232): ATP-sensitive inward rectifier potassium channel 8 [K05001]
- ITPR2 (103665275): inositol 1,4,5-trisphosphate receptor type 2 [K04959]
- PRKG2 (103665352): cGMP-dependent protein kinase 2 isoform X1 [K19477; EC 2.7.11.12]
- ITPR3 (103665553): inositol 1,4,5-trisphosphate receptor type 3 [K04960]
- GNA13 (103665670): guanine nucleotide-binding protein subunit alpha-13 [K04639]
- SLC25A6 (103666331): ADP/ATP translocase 3 [K05863]
- AKT3 (103666688): RAC-gamma serine/threonine-protein kinase isoform X1 [K04456; EC 2.7.11.1]
- OPRD1 (103666751): delta-type opioid receptor [K04213]
- NPPB (103666858): natriuretic peptides B [K12335]
- NPPA (103666859): natriuretic peptides A [K12334]
- CREB3 (103667087): cyclic AMP-responsive element-binding protein 3 [K09048]
- NPR2 (103667090): atrial natriuretic peptide receptor 2 isoform X1 [K12324; EC 4.6.1.2]
- ATP2A3 (103667123): sarcoplasmic/endoplasmic reticulum calcium ATPase 3 isoform X1 [K05853; EC 7.2.2.10]
- CACNA1F (103667625): voltage-dependent L-type calcium channel subunit alpha-1F isoform X1 [K04853]
- PPP3CB (103667825): serine/threonine-protein phosphatase 2B catalytic subunit beta isoform isoform X1 [K04348; EC 3.1.3.16]
- VDAC2 (103667846): voltage-dependent anion-selective channel protein 2 [K15040]
- KCNMA1 (103668030): calcium-activated potassium channel subunit alpha-1 [K04936]
- PPIF (103668033): peptidyl-prolyl cis-trans isomerase F, mitochondrial isoform X1 [K09565; EC 5.2.1.8]
- CREB3L4 (103668409): cyclic AMP-responsive element-binding protein 3-like protein 4 isoform X1 [K09048]
- ADCY9 (103668547): adenylate cyclase type 9 [K08049; EC 4.6.1.1]
- MEF2D (103668685): myocyte-specific enhancer factor 2D isoform X1 [K09262]
- NPR1 (103668723): atrial natriuretic peptide receptor 1 isoform X1 [K12323; EC 4.6.1.2]
- CREB3L2 (103669052): cyclic AMP-responsive element-binding protein 3-like protein 2 isoform X1 [K09048]
- ATP1B1 (103669178): sodium/potassium-transporting ATPase subunit beta-1 [K01540]
- MAPK1 (103669286): mitogen-activated protein kinase 1 [K04371; EC 2.7.11.24]
- ATP1A1 (103669413): sodium/potassium-transporting ATPase subunit alpha-1 [K01539; EC 7.2.2.13]
- RAF1 (103669540): RAF proto-oncogene serine/threonine-protein kinase isoform X1 [K04366; EC 2.7.11.1]
- ATP2B2 (103669556): plasma membrane calcium-transporting ATPase 2 isoform X1 [K05850; EC 7.2.2.10]
- ITPR1 (103669597): inositol 1,4,5-trisphosphate receptor type 1 [K04958]
- BDKRB2 (103669660): B2 bradykinin receptor [K03916]
- MYL9 (103669791): myosin regulatory light polypeptide 9 [K12755]
- NFATC2 (103669832): nuclear factor of activated T-cells, cytoplasmic 2 isoform X1 [K17332]
- GNA12 (103669942): guanine nucleotide-binding protein subunit alpha-12 [K04346]
- 103670034: insulin receptor substrate 3 [K17445]
- GTF2I (103670165): general transcription factor II-I isoform X1 [K03121]
- CALM1 (103670304): calmodulin-1 isoform X1 [K02183]
- PRKCE (103671225): protein kinase C epsilon type [K18050; EC 2.7.11.13]
- CALM2 (103671240): calmodulin-2 [K02183]
- PPP3R1 (103671340): calcineurin subunit B type 1 [K06268]
- SLC8A1 (103671551): sodium/calcium exchanger 1 [K05849]
- ADCY3 (103671685): adenylate cyclase type 3 [K08043; EC 4.6.1.1]
- ADRA2B (103671879): alpha-2B adrenergic receptor [K04139]
- PPP1CB (103671909): serine/threonine-protein phosphatase PP1-beta catalytic subunit [K06269; EC 3.1.3.16]
- 103672049: sodium/potassium-transporting ATPase subunit alpha-4 [K01539; EC 7.2.2.13]
- ATP1A2 (103672113): sodium/potassium-transporting ATPase subunit alpha-2 [K01539; EC 7.2.2.13]
- MEF2C (103672150): myocyte-specific enhancer factor 2C isoform X1 [K04454]
- CREB3L1 (103672393): cyclic AMP-responsive element-binding protein 3-like protein 1 [K09048]
- CNGA1 (103672710): cGMP-gated cation channel alpha-1 [K04948]
- ADRA1A (103673285): alpha-1A adrenergic receptor [K04135]
- PPP3CC (103673318): serine/threonine-protein phosphatase 2B catalytic subunit gamma isoform isoform X1 [K04348; EC 3.1.3.16]
- 103673552: 1-phosphatidylinositol 4,5-bisphosphate phosphodiesterase beta-2 [K05858; EC 3.1.4.11]
- NFATC3 (103673717): nuclear factor of activated T-cells, cytoplasmic 3 isoform X1 [K17333]
- MYLK3 (103673818): myosin light chain kinase 3 [K00907; EC 2.7.11.18]
- CNGB1 (103673885): LOW QUALITY PROTEIN: cyclic nucleotide-gated cation channel beta-1 [K04952]
- ADCY7 (103673916): adenylate cyclase type 7 isoform X1 [K08047; EC 4.6.1.1]
- SLC8A3 (103674250): LOW QUALITY PROTEIN: sodium/calcium exchanger 3 [K05849]
- MYLK2 (103674343): myosin light chain kinase 2, skeletal/cardiac muscle [K00907; EC 2.7.11.18]
- PLCB1 (103674425): 1-phosphatidylinositol 4,5-bisphosphate phosphodiesterase beta-1 isoform X1 [K05858; EC 3.1.4.11]
- PLCB4 (103674426): 1-phosphatidylinositol 4,5-bisphosphate phosphodiesterase beta-4 [K05858; EC 3.1.4.11]
- ADRA1D (103674534): alpha-1D adrenergic receptor [K04137]
- PIK3CG (103674633): phosphatidylinositol 4,5-bisphosphate 3-kinase catalytic subunit gamma isoform isoform X1 [K21289; EC 2.7.1.153]
- ADCY1 (103674675): adenylate cyclase type 1 [K08041; EC 4.6.1.1]
- CACNA1D (103674739): voltage-dependent L-type calcium channel subunit alpha-1D isoform X1 [K04851]
- GNAI2 (103674803): guanine nucleotide-binding protein G(i) subunit alpha-2 [K04630]
- RHOA (103674825): transforming protein RhoA [K04513]
- MEF2B (103674919): myocyte-specific enhancer factor 2B isoform X1 [K09261]
- GNAI3 (103675000): guanine nucleotide-binding protein G(i) subunit alpha-3 [K04630]
- 103675216: adenosine receptor A3 [K04268]
- ADCY6 (103675618): adenylate cyclase type 6 [K08046; EC 4.6.1.1]
- CACNA1C (103675706): voltage-dependent L-type calcium channel subunit alpha-1C isoform X1 [K04850]
- GATA4 (103675980): transcription factor GATA-4 isoform X1 [K09183]
- KNG1 (103676052): kininogen-1 isoform X1 [K03898]
- KCNMB3 (103676126): calcium-activated potassium channel subunit beta-3 [K04939]
- KCNMB2 (103676128): calcium-activated potassium channel subunit beta-2 [K04938]
- 103676238: calmodulin [K02183]
- CALML3 (103676239): calmodulin-like protein 3 [K02183]
- INSR (103676308): insulin receptor [K04527; EC 2.7.10.1]
- ATF4 (103676372): cyclic AMP-dependent transcription factor ATF-4 [K04374]
- AKT1 (103676878): RAC-alpha serine/threonine-protein kinase [K04456; EC 2.7.11.1]
- VDAC3 (103677056): voltage-dependent anion-selective channel protein 3 [K15041]
- 103677696: guanylate cyclase soluble subunit beta-2-like [K12319; EC 4.6.1.2]
- SLC25A5 (103677737): ADP/ATP translocase 2 [K05863]
- PDE3A (103677806): cGMP-inhibited 3',5'-cyclic phosphodiesterase A [K19021; EC 3.1.4.17]
- PPP3CA (103677943): serine/threonine-protein phosphatase 2B catalytic subunit alpha isoform isoform X1 [K04348; EC 3.1.3.16]
- PDE2A (103678109): cGMP-dependent 3',5'-cyclic phosphodiesterase isoform X1 [K18283; EC 3.1.4.17]
- AGTR1 (103678133): type-1 angiotensin II receptor [K04166]
- ATP1B3 (103678432): sodium/potassium-transporting ATPase subunit beta-3 isoform X1 [K01540]
- PPP3R2 (103678534): calcineurin subunit B type 2 [K06268]
- MYLK (103678824): myosin light chain kinase, smooth muscle [K00907; EC 2.7.11.18]
- ADCY5 (103678826): adenylate cyclase type 5 [K08045; EC 4.6.1.1]
- CALML4 (103679049): calmodulin-like protein 4 isoform X3 [K02183]
- MAP2K1 (103679064): dual specificity mitogen-activated protein kinase kinase 1 [K04368; EC 2.7.12.2]
- ADCY2 (103679250): adenylate cyclase type 2 [K08042; EC 4.6.1.1]
- ADCY4 (103679331): adenylate cyclase type 4 isoform X2 [K08044; EC 4.6.1.1]
- NFATC4 (103679332): nuclear factor of activated T-cells, cytoplasmic 4 isoform X1 [K17334]
- BAD (103679423): bcl2-associated agonist of cell death [K02158]
- PLCB3 (103679549): 1-phosphatidylinositol 4,5-bisphosphate phosphodiesterase beta-3 [K05858; EC 3.1.4.11]
- PPP1CA (103679611): serine/threonine-protein phosphatase PP1-alpha catalytic subunit [K06269; EC 3.1.3.16]
- ATP2B3 (103679703): plasma membrane calcium-transporting ATPase 3 isoform X1 [K05850; EC 7.2.2.10]
- IRS4 (103679770): insulin receptor substrate 4 [K17446]
- ATP1A3 (103680185): sodium/potassium-transporting ATPase subunit alpha-3 [K01539; EC 7.2.2.13]
- ATP1B4 (103680217): protein ATP1B4 [K01540]
- PPP1R12A (103680852): protein phosphatase 1 regulatory subunit 12A isoform X1 [K06270]
- SLC25A4 (103681007): ADP/ATP translocase 1 [K05863]
- MYH6 (103681067): myosin-6 [K17751]
- 103681068: myosin heavy chain 6/7 [K17751]
- CREB3L3 (103681679): cyclic AMP-responsive element-binding protein 3-like protein 3 [K09048]
- GNA11 (103681813): guanine nucleotide-binding protein subunit alpha-11 [K04635]
- MAP2K2 (103681834): dual specificity mitogen-activated protein kinase kinase 2 [K04369; EC 2.7.12.2]
- CALML6 (103682041): calmodulin-like protein 6 [K02183]
- ATF6B (103682282): cyclic AMP-dependent transcription factor ATF-6 beta isoform X1 [K09049]
- PDE3B (103682384): cGMP-inhibited 3',5'-cyclic phosphodiesterase B [K13296; EC 3.1.4.17]
- 121099746: 1-phosphatidylinositol 4,5-bisphosphate phosphodiesterase beta-2 isoform X1 [K05858; EC 3.1.4.11]
- INS (121099769): insulin [K04526]
- 121100998: alpha-2B adrenergic receptor [K04139]
- IRS2 (121101279): insulin receptor substrate 2 [K07187]
- ADRB1 (121101313): beta-1 adrenergic receptor [K04141]
- 121101404: alpha-2C adrenergic receptor [K04140]
- 121101419: alpha-2C adrenergic receptor-like [K04140]
- ADRB3 (121105642): beta-3 adrenergic receptor [K04143]

[Compounds on the reference map, across all species]
AMP; Hydrogen peroxide; Calcium cation; GMP; Adenosine; Potassium cation; Nitric oxide; 3',5'-Cyclic AMP; 3',5'-Cyclic GMP; D-myo-Inositol 1,4,5-trisphosphate

The pathway described above: cGMP-PKG signaling pathway - Ursus maritimus (polar bear)
KEGG pathway umr04022
Class: Environmental Information Processing > Signal transduction

Cyclic GMP (cGMP) is the intracellular second messenger that mediates the action of nitric oxide (NO) and natriuretic peptides (NPs), regulating a broad array of physiologic processes. The elevated intracellular cGMP level exerts its physiological action through two forms of cGMP-dependent protein kinase (PKG), cGMP-regulated phosphodiesterases (PDE2, PDE3) and cGMP-gated cation channels, among which PKGs might be the primary mediator. PKG1 isoform-specific activation of established substrates leads to reduction of cytosolic calcium concentration and/or decrease in the sensitivity of myofilaments to Ca2+ (Ca2+-desensitization), resulting in smooth muscle relaxation. In cardiac myocyte, PKG directly phosphorylates a member of the transient potential receptor canonical channel family, TRPC6, suppressing this nonselective ion channel's Ca2+ conductance, G-alpha-q agonist-induced NFAT activation, and myocyte hypertrophic responses. PKG also opens mitochondrial ATP-sensitive K+ (mitoKATP) channels and subsequent release of ROS triggers cardioprotection.

[Related pathways]
- MAPK signaling pathway; Calcium signaling pathway; PI3K-Akt signaling pathway; Apoptosis; Vascular smooth muscle contraction; Phototransduction
